UMP biosynthesis via de novo pathway in Paenibacillus lycopersici

Class: Pyrimidine metabolism. Proteins placed by automatic annotation (unreviewed entries).

Sub-pathway: (S)-dihydroorotate from bicarbonate
Step 1 of 3: carbamoyl-phosphate synthase (glutamine-hydrolyzing) (EC 6.3.5.5); glutaminase (EC 3.5.1.2). Genes: carA (GXP70_10775, A0A6C0FT89)
  hydrogencarbonate + L-glutamine + 2 ATP + H2O = carbamoyl phosphate + L-glutamate + 2 ADP + phosphate + 2 H(+) [RHEA:18633]
  L-glutamine + H2O = L-glutamate + NH4(+) [RHEA:15889]
Step 1 of 3: carbamoyl-phosphate synthase (glutamine-hydrolyzing) (EC 6.3.5.5); carbamoyl-phosphate synthase (ammonia) (EC 6.3.4.16). Genes: carB (GXP70_10780, A0A6C0FU63)
  hydrogencarbonate + L-glutamine + 2 ATP + H2O = carbamoyl phosphate + L-glutamate + 2 ADP + phosphate + 2 H(+) [RHEA:18633]
  hydrogencarbonate + NH4(+) + 2 ATP = carbamoyl phosphate + 2 ADP + phosphate + 2 H(+) [RHEA:18029]
Step 2 of 3: aspartate carbamoyltransferase (EC 2.1.3.2). Genes: pyrB (GXP70_08475, A0A6C0FS66), pyrB (GXP70_10765, A0A6C0FYP8)
  carbamoyl phosphate + L-aspartate = N-carbamoyl-L-aspartate + phosphate + H(+) [RHEA:20013]
Step 3 of 3: dihydroorotase (EC 3.5.2.3). Genes: pyrC (GXP70_10770, A0A6C0G5K5)
  (S)-dihydroorotate + H2O = N-carbamoyl-L-aspartate + H(+) [RHEA:24296]

Sub-pathway: orotate from (S)-dihydroorotate (quinone route)
Step 1 of 1: dihydroorotate dehydrogenase (quinone) (EC 1.3.5.2); dihydroorotate dehydrogenase (NAD(+)) (EC 1.3.1.14). Genes: pyrD (GXP70_19770, A0A6C0FZC5)
  (S)-dihydroorotate + a quinone = orotate + a quinol [RHEA:30187]
  (S)-dihydroorotate + NAD(+) = orotate + NADH + H(+) [RHEA:13513]

Sub-pathway: UMP from orotate
Step 1 of 2: orotate phosphoribosyltransferase (EC 2.4.2.10). Genes: pyrE (GXP70_10790, A0A6C0FZJ0)
  orotidine 5'-phosphate + diphosphate = orotate + 5-phospho-alpha-D-ribose 1-diphosphate [RHEA:10380]
Step 2 of 2: orotidine-5'-phosphate decarboxylase (EC 4.1.1.23). Genes: pyrF (GXP70_10785, A0A6C0FT94)
  orotidine 5'-phosphate + H(+) = UMP + CO2 [RHEA:11596]
